A KEGG organism pathway
Organism: Alloacidobacterium dinghuense (Prokaryotes > Bacteria > Acidobacteriota > Alloacidobacterium)
Derived from the reference map by orthology, which does not show that the pathway is active here.

Reactions:
- UDP-N-acetyl-alpha-D-glucosamine => UDP-N-acetyl-3-(1-carboxyvinyl)-D-glucosamine. Phosphoenolpyruvate + UDP-N-acetyl-alpha-D-glucosamine <=> UDP-N-acetyl-3-(1-carboxyvinyl)-D-glucosamine + Orthophosphate (R00660, EC 2.5.1.7). Catalysed by UDP-N-acetylglucosamine 1-carboxyvinyltransferase: murA (H7849_12155).
- UDP-N-acetyl-3-(1-carboxyvinyl)-D-glucosamine => UDP-N-acetylmuramate. UDP-N-acetylmuramate + NAD+ <=> UDP-N-acetyl-3-(1-carboxyvinyl)-D-glucosamine + NADH + H+ (R03191, EC 1.3.1.98). Catalysed by UDP-N-acetylmuramate dehydrogenase: H7849_10645.
- UDP-N-acetylmuramate => UDP-N-acetylmuramoyl-L-alanine. ATP + UDP-N-acetylmuramate + L-Alanine <=> ADP + Orthophosphate + UDP-N-acetylmuramoyl-L-alanine (R03193, EC 6.3.2.8). Catalysed by UDP-N-acetylmuramate--alanine ligase: H7849_25085.
- UDP-N-acetylmuramoyl-L-alanine => UDP-N-acetylmuramoyl-L-alanyl-D-glutamate. ATP + UDP-N-acetylmuramoyl-L-alanine + D-Glutamate <=> ADP + Orthophosphate + UDP-N-acetylmuramoyl-L-alanyl-D-glutamate (R02783, EC 6.3.2.9). Catalysed by UDP-N-acetylmuramoylalanine--D-glutamate ligase: murD (H7849_00980).
- UDP-N-acetylmuramoyl-L-alanyl-gamma-D-glutamyl-L-lysine + D-Alanyl-D-alanine => UDPMurNAc(oyl-L-Ala-D-gamma-Glu-L-Lys-D-Ala-D-Ala). ATP + UDP-N-acetylmuramoyl-L-alanyl-gamma-D-glutamyl-L-lysine + D-Alanyl-D-alanine <=> ADP + Orthophosphate + UDPMurNAc(oyl-L-Ala-D-gamma-Glu-L-Lys-D-Ala-D-Ala) (R04573, EC 6.3.2.10). Catalysed by UDP-N-acetylmuramoyl-tripeptide--D-alanyl-D-alanine ligase: H7849_00970.
- UDPMurNAc(oyl-L-Ala-D-gamma-Glu-L-Lys-D-Ala-D-Ala) + di-trans,poly-cis-Undecaprenyl phosphate => MurAc(oyl-L-Ala-D-gamma-Glu-L-Lys-D-Ala-D-Ala)-diphospho-undecaprenol. UDPMurNAc(oyl-L-Ala-D-gamma-Glu-L-Lys-D-Ala-D-Ala) + di-trans,poly-cis-Undecaprenyl phosphate <=> UMP + MurAc(oyl-L-Ala-D-gamma-Glu-L-Lys-D-Ala-D-Ala)-diphospho-undecaprenol (R05629, EC 2.7.8.13). Catalysed by phospho-N-acetylmuramoyl-pentapeptide-transferase: H7849_00975.
- MurAc(oyl-L-Ala-D-gamma-Glu-L-Lys-D-Ala-D-Ala)-diphospho-undecaprenol => Undecaprenyl-diphospho-N-acetylmuramoyl-(N-acetylglucosamine)-L-alanyl-gamma-D-glutamyl-L-lysyl-D-alanyl-D-alanine. MurAc(oyl-L-Ala-D-gamma-Glu-L-Lys-D-Ala-D-Ala)-diphospho-undecaprenol + UDP-N-acetyl-alpha-D-glucosamine <=> Undecaprenyl-diphospho-N-acetylmuramoyl-(N-acetylglucosamine)-L-alanyl-gamma-D-glutamyl-L-lysyl-D-alanyl-D-alanine + UDP (R05662, EC 2.4.1.227). Catalysed by UDP-N-acetylglucosamine--N-acetylmuramyl-(pentapeptide) pyrophosphoryl-undecaprenol N-acetylglucosamine transferase: murG (H7849_00990).
- UDP-N-acetylmuramoyl-L-alanyl-D-glutamate => UDP-N-acetylmuramoyl-L-alanyl-gamma-D-glutamyl-meso-2,6-diaminopimelate. ATP + UDP-N-acetylmuramoyl-L-alanyl-D-glutamate + meso-2,6-Diaminoheptanedioate <=> ADP + Orthophosphate + UDP-N-acetylmuramoyl-L-alanyl-gamma-D-glutamyl-meso-2,6-diaminopimelate (R02788, EC 6.3.2.13). Catalysed by UDP-N-acetylmuramoyl-L-alanyl-D-glutamate--2,6-diaminopimelate ligase: H7849_00965.
- UDP-N-acetylmuramoyl-L-alanyl-gamma-D-glutamyl-meso-2,6-diaminopimelate + D-Alanyl-D-alanine => UDP-N-acetylmuramoyl-L-alanyl-D-glutamyl-6-carboxy-L-lysyl-D-alanyl-D-alanine. ATP + UDP-N-acetylmuramoyl-L-alanyl-gamma-D-glutamyl-meso-2,6-diaminopimelate + D-Alanyl-D-alanine <=> ADP + Orthophosphate + UDP-N-acetylmuramoyl-L-alanyl-D-glutamyl-6-carboxy-L-lysyl-D-alanyl-D-alanine (R04617, EC 6.3.2.10). Catalysed by UDP-N-acetylmuramoyl-tripeptide--D-alanyl-D-alanine ligase: H7849_00970.
- UDP-N-acetylmuramoyl-L-alanyl-D-glutamyl-6-carboxy-L-lysyl-D-alanyl-D-alanine + di-trans,poly-cis-Undecaprenyl phosphate => Undecaprenyl-diphospho-N-acetylmuramoyl-L-alanyl-D-glutamyl-meso-2,6-diaminopimeloyl-D-alanyl-D-alanine. UDP-N-acetylmuramoyl-L-alanyl-D-glutamyl-6-carboxy-L-lysyl-D-alanyl-D-alanine + di-trans,poly-cis-Undecaprenyl phosphate <=> UMP + Undecaprenyl-diphospho-N-acetylmuramoyl-L-alanyl-D-glutamyl-meso-2,6-diaminopimeloyl-D-alanyl-D-alanine (R05630, EC 2.7.8.13). Catalysed by phospho-N-acetylmuramoyl-pentapeptide-transferase: H7849_00975.
- Undecaprenyl-diphospho-N-acetylmuramoyl-L-alanyl-D-glutamyl-meso-2,6-diaminopimeloyl-D-alanyl-D-alanine => Undecaprenyl-diphospho-N-acetylmuramoyl-(N-acetylglucosamine)-L-alanyl-D-glutamyl-meso-2,6-diaminopimeloyl-D-alanyl-D-alanine. Undecaprenyl-diphospho-N-acetylmuramoyl-L-alanyl-D-glutamyl-meso-2,6-diaminopimeloyl-D-alanyl-D-alanine + UDP-N-acetyl-alpha-D-glucosamine <=> Undecaprenyl-diphospho-N-acetylmuramoyl-(N-acetylglucosamine)-L-alanyl-D-glutamyl-meso-2,6-diaminopimeloyl-D-alanyl-D-alanine + UDP (R05032, EC 2.4.1.227). Catalysed by UDP-N-acetylglucosamine--N-acetylmuramyl-(pentapeptide) pyrophosphoryl-undecaprenol N-acetylglucosamine transferase: murG.
- UDP-N-acetyl-3-(1-carboxyvinyl)-D-glucosamine => UDP-N-acetylmuramate. UDP-N-acetylmuramate + NADP+ <=> UDP-N-acetyl-3-(1-carboxyvinyl)-D-glucosamine + NADPH + H+ (R03192, EC 1.3.1.98). Catalysed by UDP-N-acetylmuramate dehydrogenase: H7849_10645.
- D-Alanine <=> D-Alanyl-D-alanine. ATP + 2 D-Alanine <=> ADP + Orthophosphate + D-Alanyl-D-alanine (R01150, EC 6.3.2.4). Catalysed by D-alanine-D-alanine ligase: H7849_18620.
- trans,trans-Farnesyl diphosphate => di-trans,poly-cis-Undecaprenyl diphosphate. trans,trans-Farnesyl diphosphate + 8 Isopentenyl diphosphate <=> di-trans,poly-cis-Undecaprenyl diphosphate + 8 Diphosphate (R06447, EC 2.5.1.31). Catalysed by undecaprenyl diphosphate synthase: uppS (H7849_12635).
- di-trans,poly-cis-Undecaprenyl diphosphate => di-trans,poly-cis-Undecaprenyl phosphate. di-trans,poly-cis-Undecaprenyl diphosphate + H2O <=> di-trans,poly-cis-Undecaprenyl phosphate + Orthophosphate (R05627, EC 3.6.1.27). Catalysed by undecaprenyl-diphosphatase: H7849_00335.

Other genes on the map:
- H7849_01275: PBP1A family penicillin-binding protein [K05366; EC 2.4.99.28, 3.4.16.4]
- H7849_04860: PBP1A family penicillin-binding protein [K05365; EC 2.4.99.28, 3.4.16.4]
- H7849_25420: penicillin-binding protein [K05515; EC 3.4.16.4]
- mrdA (H7849_00180): penicillin-binding protein 2 [K05515; EC 3.4.16.4]
- dacB (H7849_19520): D-alanyl-D-alanine carboxypeptidase/D-alanyl-D-alanine-endopeptidase [K07259; EC 3.4.16.4, 3.4.21.-]

Name of this pathway: Peptidoglycan biosynthesis - Alloacidobacterium dinghuense
KEGG pathway adin00550
Class: Metabolism > Glycan biosynthesis and metabolism
